Protein lipoylation via exogenous pathway in Bondarzewia mesenterica

Class: Protein modification. Proteins placed by automatic annotation (unreviewed entries).

Sub-pathway: protein N(6)-(lipoyl)lysine from lipoate
Step 1 of 2: lipoate--protein ligase (EC 6.3.1.20). Genes: EW146_g6460 (A0A4S4LPE4)
  L-lysyl-[lipoyl-carrier protein] + (R)-lipoate + ATP = N(6)-[(R)-lipoyl]-L-lysyl-[lipoyl-carrier protein] + AMP + diphosphate + H(+) [RHEA:49288]
